LOC104102013 targets
Nicotiana tomentosiformis, PlantRegMap

Genes with the motif in their promoter (971):
LOC104120760, LOC104119692, LOC104113586, LOC104090005, LOC104090684, LOC104099971, LOC104098488, LOC104097010, LOC104106624, LOC104108573, psbC, LOC104115858, LOC104098739, LOC104100108, LOC104100915, LOC104106342, LOC104102909, LOC104086381, LOC104085027, LOC104103751, LOC104100988, LOC104112926, LOC104105015, LOC104087445, LOC104107083,
LOC104119883, LOC104091623, LOC104114426, LOC104121072, LOC104107629, LOC104099206, LOC104113681, LOC104092111, LOC104101723, LOC104104986, LOC104116832, LOC104118284, LOC104118969, LOC104105940, LOC104089342, LOC104103982, LOC104097315, LOC104109066, LOC104111492, LOC104098154, LOC104092623, LOC104121349, LOC104115623, LOC104104557, LOC104102652,
LOC104103599, LOC104101890, LOC104118838, LOC104110991, LOC104098174, LOC104115003, LOC104088581, LOC104109106, LOC104093081, LOC104117891, LOC104100171, LOC104112947, LOC104121643, LOC104097236, LOC104101106, LOC104100484, LOC104106311, LOC104093985, LOC104084781, LOC104096446, LOC104102764, LOC104117218, LOC104099009, LOC104085136, LOC104104495,
LOC104096361, LOC104115635, LOC104095394, LOC104092752, LOC104094935, LOC104097465, LOC104111937, LOC104090651, LOC104093615, LOC104109178, LOC104085798, LOC104093244, LOC104112968, LOC104090934, LOC104107012, LOC104119850, LOC104103955, LOC104108287, LOC104093457, LOC104101382, LOC104087776, LOC104106117, LOC104105499, LOC104092810, LOC104120075,
LOC104112461, LOC104112523, LOC104118490, LOC104117479, LOC104117592, LOC104106733, LOC104089965, LOC104114605, LOC104102959, LOC104109301, LOC104120797, LOC104091894, LOC104117174, LOC104094387, LOC104091082, LOC104087129, LOC104110816, LOC104118843, LOC104092518, LOC104097793, LOC104101724, LOC104101830, LOC104104825, LOC104109386, LOC104106833,
LOC104087018, LOC104087941, LOC104098996, LOC104092627, LOC104100041, LOC104100450, LOC104121032, LOC104088376, LOC104116042, LOC104106090, LOC104105708, LOC104120277, LOC104117149, LOC104094091, LOC104107279, LOC104107035, LOC104109684, LOC104085509, LOC104086196, LOC104096948, LOC104112859, LOC104088212, LOC104097642, LOC104100925, LOC104087343,
LOC104117889, LOC104108246, LOC104101572, LOC104088205, LOC104090793, LOC104096680, LOC104097001, LOC104085071, LOC104106369, LOC104103746, LOC104090554, LOC104097569, LOC104118278, LOC104099544, LOC104097432, LOC104096505, LOC104120996, LOC104086518, LOC104086876, LOC104094933, LOC104100002, LOC104091979, LOC104096902, LOC104121226, LOC104088065,
LOC104085145, LOC104115335, LOC104110454, LOC104101850, LOC104097840, LOC104114241, LOC104120106, LOC104104959, LOC104120565, LOC104105407, LOC104099751, LOC104103434, LOC104120428, LOC104085989, LOC104091449, LOC104094033, LOC104089203, LOC104118818, LOC104094167, LOC104094117, LOC104085518, LOC104114131, LOC104117465, LOC104106682, LOC104098832,
LOC104105745, LOC104103074, LOC104109728, LOC104098694, LOC104108643, LOC104114683, LOC104089762, LOC104091129, LOC104085681, LOC104089715, LOC104120512, LOC104088253, LOC104105952, LOC104101377, LOC104101045, LOC104120693, LOC104117347, LOC104120992, LOC104096184, LOC104088278, LOC104097528, LOC104094971, LOC104099482, LOC104114302, LOC104093170,
LOC104096543, LOC104119811, LOC104114686, LOC104091852, LOC104097915, LOC104111870, LOC104120292, LOC104118326, LOC104109257, LOC104120872, LOC104094188, LOC104094877, LOC104100296, LOC104089256, LOC104106413, LOC104087794, LOC104089716, LOC104105525, LOC104096121, LOC104119928, LOC104102179, LOC104093992, LOC104111241, LOC104116398, LOC104100815,
LOC104093717, LOC104091551, LOC104116591, LOC104084593, LOC104103323, LOC104113468, LOC104102607, LOC104110321, LOC104096591, LOC104090820, LOC104107434, LOC104095458, LOC104094193, LOC104109562, LOC104108894, LOC104115337, LOC104101213, LOC104091694, LOC104111176, LOC104091690, LOC104121596, LOC104084917, LOC104095405, LOC104096001, LOC104088332,
LOC104121022, LOC104100265, LOC104109326, LOC104097854, LOC104098056, LOC104108088, LOC104115795, LOC104109753, LOC104096551, LOC104100159, LOC104091427, LOC104108064, LOC104119017, LOC104088024, LOC104114114, LOC104111926, LOC104098757, LOC104120263, LOC104089400, LOC104111877, LOC104097368, LOC104090769, LOC104114049, LOC104107348, LOC104118303,
LOC104117597, LOC104104195, LOC104115217, LOC104089055, LOC104110713, LOC104103066, LOC104101110, LOC104113416, LOC104095422, LOC104092601, LOC104099249, LOC104090722, LOC104103133, LOC104106220, LOC104087912, LOC104096527, LOC104110246, LOC104107544, LOC104102220, LOC104087766, LOC104110733, LOC104085291, LOC104105743, LOC104103649, LOC104110560,
LOC104111934, LOC104087374, LOC104104904, LOC104116722, LOC104085990, LOC104115829, LOC104089993, LOC104110646, LOC104111221, LOC104097161, LOC104102810, LOC104092180, LOC104119284, LOC104116643, LOC104102935, LOC104090663, LOC104097433, LOC104092318, LOC104100115, LOC104121603, LOC104096980, LOC104115864, LOC104121157, LOC104097369, LOC104111424,
LOC104085824, LOC104087451, LOC104107137, LOC104091046, LOC104093135, LOC104117902, LOC104087645, LOC104084669, LOC104114279, LOC104101048, LOC104091741, LOC104105559, TRNAK-UUU, LOC104097299, LOC104105825, LOC104118932, LOC104107697, LOC104084858, LOC104113377, LOC104109539, LOC104087376, LOC104109150, LOC104117104, LOC104105161, LOC104120445,
LOC104106243, LOC104104799, LOC104085503, LOC104101385, LOC104104206, LOC104113359, LOC104097865, LOC104119498, LOC104118692, LOC104099148, LOC104119433, LOC104121484, LOC104095423, LOC104092993, LOC104107130, LOC104102505, LOC104086143, LOC104100071, LOC104090324, LOC104087779, LOC104102565, LOC104104399, LOC104093458, LOC104092628, LOC104095653,
LOC104115523, LOC104112340, LOC104101980, LOC104101188, LOC104092356, LOC104086175, LOC104110877, LOC104097925, LOC104109841, LOC104090208, LOC104090198, LOC104105148, LOC104093391, LOC104113084, LOC104105245, LOC104089891, LOC104102702, LOC104094787, LOC104093702, LOC104090327, LOC104100520, LOC104092091, LOC104111001, LOC104110941, LOC104090606,
LOC104112536, LOC104102236, LOC104086058, LOC104117279, LOC104093380, LOC104094438, LOC104097452, LOC104084994, LOC104105402, LOC104094987, LOC104111792, LOC104089849, LOC104109916, LOC104118726, LOC104085593, LOC104106017, LOC104116893, LOC104095667, LOC104111751, LOC104110131, LOC104117182, LOC104112833, LOC104115197, LOC104089135, LOC104097980,
LOC104107680, LOC104099784, LOC104085997, LOC104084477, LOC104117350, LOC104096688, LOC104109142, LOC104095863, LOC104095509, LOC104100374, LOC104095046, LOC104120410, LOC104093836, LOC104111072, LOC104111011, LOC104117194, LOC104087406, LOC104085271, LOC104103474, LOC104116834, LOC104111314, LOC104100196, LOC104097336, LOC104118915, LOC104116632,
LOC104095350, LOC104112865, LOC104101896, LOC104095836, LOC104100679, LOC104096575, LOC104120120, trnR, LOC104101270, LOC104092753, TRNAR-ACG, LOC104091011, LOC104108602, LOC104106596, LOC104110373, LOC104087606, LOC104114861, LOC104121455, LOC104112150, LOC104098273, LOC104112666, LOC104102284, LOC104098293, LOC104089546, LOC104087767,
LOC104085512, LOC104114928, LOC104108616, LOC104109983, LOC104115495, LOC104105542, LOC104088917, LOC104109336, LOC104094070, LOC104099382, LOC104096760, LOC104091176, TRNAS-AGA, LOC104085121, LOC104114896, LOC104106771, LOC104102669, LOC104120305, LOC104113446, LOC104119690, LOC104089844, LOC104102672, LOC104117922, LOC104117529, LOC104110332,
LOC104084933, LOC104119759, LOC104120884, LOC104088147, LOC104086783, LOC104102196, LOC104095670, LOC104109848, LOC104100926, LOC104097690, LOC104086675, LOC104092541, LOC104098790, LOC104110308, LOC104121255, LOC104091880, LOC104087091, LOC104120741, LOC104121198, LOC104088317, LOC104114215, LOC104086080, LOC104094392, LOC104119437, LOC104101516,
LOC104119164, LOC104097321, LOC104102046, LOC104119210, LOC104119834, LOC104101174, LOC104121345, LOC104120020, LOC104086414, LOC104084795, LOC104114230, LOC104102569, LOC104120335, LOC104088508, LOC104106346, LOC104086778, LOC104112464, LOC104093002, LOC104085322, LOC104105080, LOC104095913, LOC104106159, LOC104108942, LOC104087854, LOC104111388,
LOC104119213, LOC104093996, LOC104108368, LOC104110861, LOC104115566, LOC104097384, LOC104090238, LOC104085696, LOC104118521, LOC104101963, LOC104116479, LOC104116604, LOC104112759, LOC104087832, LOC104098254, LOC104092626, LOC104116085, LOC104100662, LOC104104866, LOC104109175, LOC104088238, LOC104094061, LOC104111949, LOC104094318, LOC104097874,
LOC104111002, LOC104100087, LOC104087354, LOC104090919, LOC104121065, LOC104087292, LOC104115207, LOC104108725, LOC104097457, LOC104108310, LOC104088622, LOC104088329, LOC104102319, LOC104091147, LOC104105867, LOC104104722, LOC104107084, LOC104100584, LOC104111227, LOC104115151, LOC104121381, LOC104094013, LOC104114755, LOC104098606, LOC104102833,
LOC104107233, LOC104105133, LOC104097034, LOC104095559, LOC104113517, LOC104117893, LOC104104793, LOC104092754, LOC104094378, LOC104102658, LOC104104817, LOC104118336, LOC104110702, LOC104110451, LOC104109680, LOC104089220, LOC104116929, LOC104110944, LOC104086739, LOC104105771, LOC104120323, LOC104096320, LOC104086438, LOC104088489, LOC104119488,
LOC104091492, LOC104096057, LOC104092244, LOC104115351, LOC104086975, LOC104100856, LOC104091627, LOC104119403, LOC104088889, LOC104104364, LOC104113491, LOC104103932, LOC104089495, LOC104095695, LOC104104747, LOC104104489, LOC104104911, LOC104094536, LOC104099298, LOC104111805, LOC104102212, LOC104089077, LOC104093815, TRNAN-GUU, LOC104113949,
LOC104096546, LOC104107699, LOC104106687, LOC104101068, LOC104118815, LOC104108335, LOC104116000, LOC104119414, LOC104086906, LOC104107420, LOC104085162, LOC104093594, LOC104106293, LOC104112751, LOC104118712, LOC104111403, LOC104089477, LOC104092103, LOC104086186, LOC104099783, LOC104097501, LOC104106343, LOC104113537, LOC104119420, LOC104099169,
LOC104105468, LOC104109397, LOC104095207, LOC104087485, LOC104087176, LOC104115834, LOC104110791, LOC104087311, LOC104114531, LOC104088659, LOC104120218, LOC104094922, LOC104119668, LOC104098031, LOC104102143, LOC104110554, LOC104112734, LOC104113567, LOC104106607, LOC104104985, LOC104107056, LOC104089496, LOC104086506, LOC104087218, LOC104089686,
LOC104101182, LOC104101136, LOC104112412, LOC104103567, LOC104089253, LOC104121219, LOC104109469, LOC104117814, LOC104111613, LOC104090732, LOC104111271, LOC104113142, LOC104118938, LOC104106033, LOC104112030, LOC104105120, LOC104112829, LOC104085380, LOC104120929, LOC104103826, LOC104092735, TRNAK-CUU, LOC104102338, LOC104112478, LOC104111396,
LOC104086299, LOC104101799, LOC104103721, LOC104110647, LOC104118281, LOC104110788, LOC104102264, LOC104120999, LOC104103454, LOC104118864, LOC104100655, LOC104086577, LOC104115311, LOC104094269, LOC104104018, LOC104089893, LOC104115071, LOC104094138, LOC104090124, LOC104117790, LOC104109418, LOC104106769, LOC104092382, LOC104115069, LOC104113326,
LOC104109583, LOC104084853, LOC104118460, LOC104111539, LOC104094248, LOC104100936, LOC104108092, LOC104110255, LOC104107573, LOC104119882, LOC104098632, LOC104086202, LOC104110758, LOC104101984, LOC104084829, LOC104105588, LOC104089540, LOC104098079, LOC104113256, LOC104109141, LOC104097587, LOC104117777, LOC104094477, LOC104096303, LOC104118393,
LOC104121310, LOC104089806, LOC104119789, LOC104102753, LOC104109561, LOC104096848, LOC104116437, LOC104105512, LOC104094730, LOC104111655, LOC104094650, LOC104097232, LOC104100931, LOC104117680, LOC104096281, LOC104087336, LOC104099152, LOC104116163, LOC104095766, LOC104105859, LOC104109239, LOC104101312, LOC104097120, LOC104091850, LOC104097571,
LOC104111121, LOC104110939, LOC104092471, LOC104097238, LOC104101906, LOC104099001, LOC104089581, LOC104105250, LOC104088518, LOC104093050, LOC104116067, LOC104098003, LOC104108637, LOC104118813, LOC104089344, LOC104109072, LOC104109050, LOC104103049, LOC104102353, LOC104098022, LOC104107141, LOC104105591, LOC104094309, LOC104085860, LOC104107691,
LOC104088357, LOC104097938, LOC104110370, LOC104092224, LOC104103112, LOC104120336, LOC104103037, LOC104111076, LOC104107096, LOC104086178, LOC104101009, TRNAC-ACA, LOC104101353, LOC104095685, LOC104110868, LOC104113728, LOC104110102, LOC104094214, LOC104099149, LOC104099973, LOC104107181, LOC104091482, LOC104086364, LOC104091330, LOC104111933,
LOC104095665, LOC104091981, LOC104108632, LOC104098348, LOC104118573, LOC104103455, LOC104094443, LOC104108870, LOC104103967, LOC104114190, LOC104115934, LOC104095620, LOC104105709, LOC104118270, LOC104098771, LOC104116829, LOC104092443, LOC104094031, LOC104097858, LOC104112863, LOC104089068, LOC104109366, LOC104098614, LOC104103467, LOC104101773,
LOC104097228, LOC104113872, LOC104115804, LOC104097580, LOC104107065, LOC104119181, LOC104109530, LOC104086311, LOC104090267, LOC104119556, LOC104120004, LOC104108645, LOC104109979, LOC104087045, LOC104099135, LOC104084890, LOC104091792, LOC104106972, LOC104095941, LOC104085170, LOC104092368, LOC104104405, LOC104109413, LOC104112242, LOC104115216,
LOC104109635, LOC104094617, LOC104092526, LOC104117409, LOC104115303, LOC104109272, LOC104100922, LOC104088667, LOC104096598, LOC104116684, LOC104099749, LOC104115184, LOC104084762, LOC104101610, LOC104118835, LOC104098416, LOC104090856, LOC104103263, LOC104106019, LOC104091463, LOC104105962, LOC104096036, LOC104115965, LOC104104342, LOC104116680,
LOC104084475, LOC104092491, LOC104090746, LOC104115728, LOC104086268, LOC104103436, LOC104090495, LOC104094802, LOC104099147, LOC104091500, LOC104109358, LOC104113775, LOC104090458, LOC104111068, LOC104115882, LOC104106825, LOC104097156, LOC104107281, LOC104101061, LOC104109660, LOC104087231
